Glycerophospholipid metabolism in Subdoligranulum variabile DSM 15176 (part 1 of 2)
Subsystem of AGORA2 Subdoligranulum variabile DSM 15176, a genome-scale metabolic model of Subdoligranulum variabile DSM 15176, version 2.01. It holds 151 reactions and 28 genes.

- 14-methyl-hexa-decanoyl-ACP + CoA <-> acyl carrier protein + fa12coa,Anteiso-C17:0 CoA Anteisoheptadecanoyl-CoA in the cytosol. 14-methyl-hexa-decanoyl-ACP[acyl-carrier-protein] transferase (EC 2.3.1.180), encoded by 411471.5.peg.1217 or 411471.5.peg.4290.
- 2-methylbutanoyl-CoA(4-) + acyl carrier protein <-> 2-methylbutanoyl-ACP,2-methylbutyryl-ACP + CoA in the cytosol. 2-methylbutanoyl-CoA[acyl-carrier-protein] transferase (EC 2.3.1.180), encoded by 411471.5.peg.1217 or 411471.5.peg.4290.
- 12-methyl-tetra-decanoyl-ACP + CoA <-> acyl carrier protein + fa4coa,Anteiso-C15:0 CoA Anteisopentadecanoyl-CoA in the cytosol. 12-methyl-tetra-decanoyl-ACP[acyl-carrier-protein] transferase (EC 2.3.1.180), encoded by 411471.5.peg.1217 or 411471.5.peg.4290.
- acyl carrier protein + isobutyryl-CoA(4-) <-> 2-methylpropionyl-ACP,isobutyryl-ACP + CoA in the cytosol. 2-methylpropionyl-CoA[acyl-carrier-protein] transferase (EC 2.3.1.180), encoded by 411471.5.peg.1217 or 411471.5.peg.4290.
- 14-methyl-pentadecanoyl-ACP + CoA <-> acyl carrier protein + fa6coa,Iso-C16:0 CoA Isohexadecanoyl-CoA in the cytosol. 14-methyl-pentadecanoyl-ACP[acyl-carrier-protein] transferase (EC 2.3.1.180), encoded by 411471.5.peg.1217 or 411471.5.peg.4290.
- 15-methyl-hexa-decanoyl-ACP + CoA <-> acyl carrier protein + fa11coa, Iso-C17:0 CoA Isoheptadecanoyl-CoA in the cytosol. 15-methyl-hexa-decanoyl-ACP[acyl-carrier-protein] transferase (EC 2.3.1.180), encoded by 411471.5.peg.1217 or 411471.5.peg.4290.
- 13-methyl-tetra-decanoyl-ACP + CoA <-> acyl carrier protein + fa3coa,Iso-C15:0 CoA Isopentadecanoyl-CoA in the cytosol. 13-methyl-tetra-decanoyl-ACP[acyl-carrier-protein] transferase (EC 2.3.1.180), encoded by 411471.5.peg.1217 or 411471.5.peg.4290.
- 12-methyl-tridecanoyl-ACP + CoA <-> acyl carrier protein + fa1coa,Iso-C14:0 CoA Isotetradecanoyl-CoA in the cytosol. 12-methyl-tridecanoyl-ACP[acyl-carrier-protein] transferase (EC 2.3.1.180), encoded by 411471.5.peg.1217 or 411471.5.peg.4290.
- acyl carrier protein + Isovaleryl-CoA <-> 3-methylbutanoyl-ACP,isovaleryl-ACP + CoA in the cytosol. 3-methylbutanoyl-CoA[acyl-carrier-protein] transferase (EC 2.3.1.180), encoded by 411471.5.peg.1217 or 411471.5.peg.4290.
- CoA + Palmitoyl-ACP (n-C16:0ACP) <-> acyl carrier protein + Palmitoyl-CoA (n-C16:0CoA) in the cytosol. hexadecanoyl-ACP[acyl-carrier-protein] transferase (EC 2.3.1.180), encoded by 411471.5.peg.1217 or 411471.5.peg.4290.
- CoA + Octadecanoyl-ACP (n-C18:0ACP) <-> acyl carrier protein + Stearoyl-CoA (n-C18:0CoA) in the cytosol. stearyl-ACP[acyl-carrier-protein] transferase (EC 2.3.1.180), encoded by 411471.5.peg.1217 or 411471.5.peg.4290.
- CoA + Myristoyl-ACP (n-C14:0ACP) <-> acyl carrier protein + Tetradecanoyl-CoA (n-C14:0CoA) in the cytosol. tetradecanoyl-ACP[acyl-carrier-protein] transferase (EC 2.3.1.180), encoded by 411471.5.peg.1217 or 411471.5.peg.4290.
- 1-tetradecanoyl-sn-glycerol 3-phosphate + Tetradecanoyl-CoA (n-C14:0CoA) -> CoA + 1,2-ditetradecanoyl-sn-glycerol 3-phosphate in the cytosol. myristoyl-1-acylglycerol-3-phosphate O-acyltransferase (EC 2.3.1.51), encoded by 411471.5.peg.1742 or 411471.5.peg.4799.
- CTP + H+ + 1,2-ditetradecanoyl-sn-glycerol 3-phosphate -> CDP-1,2-ditetradecanoylglycerol + Diphosphate in the cytosol. CDP-diacylglycerol synthetase (n-C14:0) (EC 2.7.7.41), encoded by 411471.5.peg.3921 or 411471.5.peg.510.
- CDP-1,2-ditetradecanoylglycerol + Glycerol 3-phosphate -> CMP + H+ + Phosphatidylglycerophosphate (ditetradecanoyl, n-C14:0) in the cytosol. Phosphatidylglycerol synthase (n-C14:0) (EC 2.7.8.5), encoded by 411471.5.peg.1727 or 411471.5.peg.4784.
- H2O + Phosphatidylglycerophosphate (ditetradecanoyl, n-C14:0) -> Phosphatidylglycerol (ditetradecanoyl, n-C14:0) + phosphate in the cytosol. phosphatidylglycerol phosphate phosphatase (n-C14:0) (EC 3.1.3.27), encoded by 411471.5.peg.1627 or 411471.5.peg.4682.
- 2 Phosphatidylglycerol (ditetradecanoyl, n-C14:0) <-> cardiolipin (tetratetradecanoyl, n-C14:0) + Glycerol in the cytosol. myristoyl-cardiolipin synthase (EC 2.7.8.-), encoded by 411471.5.peg.2925 or 411471.5.peg.5244.
- 2 Phosphatidylglycerol (dihexadecanoyl, n-C16:0) <-> cardiolipin (tetrahexadecanoyl, n-C16:0) + Glycerol in the cytosol. palmitoyl-cardiolipin synthase (EC 2.7.8.-), encoded by 411471.5.peg.2925 or 411471.5.peg.5244.
- 2 Phosphatidylglycerol (dioctadecanoyl, n-C18:0) <-> cardiolipin (tetraoctadecanoyl, n-C18:0) + Glycerol in the cytosol. stearoyl-cardiolipin synthase (EC 2.7.8.-), encoded by 411471.5.peg.2925 or 411471.5.peg.5244.
- 2 Phosphatidylglycerol (12-methyl-tetradecanoyl, anteiso-C15) <-> cardiolipin (12-methyl-tetradecanoyl, anteiso-C15) + Glycerol in the cytosol. anteisopentadecanoyl-cardiolipin synthase (EC 2.7.8.-), encoded by 411471.5.peg.2925 or 411471.5.peg.5244.
- 2 Phosphatidylglycerol (14-methyl-hexadecanoyl, anteiso-C17) <-> cardiolipin (14-methyl-hexadecanoyl, anteiso-C17) + Glycerol in the cytosol. anteisoheptadecanoyl-cardiolipin synthase (EC 2.7.8.-), encoded by 411471.5.peg.2925 or 411471.5.peg.5244.
- 2 Phosphatidylglycerol (12-methyltridecanoyl, iso-C14) <-> cardiolipin (12-methyl-tridecanoyl, iso-C14) + Glycerol in the cytosol. isotetradecanoyl-cardiolipin synthase (EC 2.7.8.-), encoded by 411471.5.peg.2925 or 411471.5.peg.5244.
- 2 Phosphatidylglycerol (13-methyltetradecanoyl, iso-C15) <-> cardiolipin (13-methyl-tetradecanoyl, iso-C15) + Glycerol in the cytosol. isopentadecanoyl-cardiolipin synthase (EC 2.7.8.-), encoded by 411471.5.peg.2925 or 411471.5.peg.5244.
- 2 Phosphatidylglycerol (14-methylpentadecanoyl, iso-C16) <-> cardiolipin (14-methyl-pentadecanoyl, iso-C16) + Glycerol in the cytosol. isohexadecanoyl-cardiolipin synthase (EC 2.7.8.-), encoded by 411471.5.peg.2925 or 411471.5.peg.5244.
- 2 Phosphatidylglycerol (15-methyl-hexadecanoyl, iso-C17) <-> cardiolipin (15-methyl-hexadecanoyl, iso-C17) + Glycerol in the cytosol. isoheptadecanoyl-cardiolipin synthase (EC 2.7.8.-), encoded by 411471.5.peg.2925 or 411471.5.peg.5244.
- ATP + Glycerol -> ADP + Glycerol 3-phosphate + H+ in the cytosol. Glycerol Kinase (EC 2.7.1.30), encoded by 411471.5.peg.4987 or 411471.5.peg.874.
- Dodecanoyl-ACP (n-C12:0ACP) + Glycerol 3-phosphate -> 1-acyl-sn-glycerol 3-phosphate(2-) + acyl carrier protein in the cytosol. glycerol-3-phosphate acyltransferase (C12:0) (EC 2.3.1.15), encoded by (411471.5.peg.1154 and 411471.5.peg.5014) or (411471.5.peg.1154 and 411471.5.peg.901) or (411471.5.peg.4108 and 411471.5.peg.5014) or (411471.5.peg.4108 and 411471.5.peg.901).
- 1-acyl-sn-glycerol 3-phosphate(2-) + Dodecanoyl-ACP (n-C12:0ACP) -> acyl carrier protein + 1,2-didodecanoyl-sn-glycerol 3-phosphate in the cytosol. 1-tetradecanoyl-sn-glycerol 3-phosphate O-acyltransferase (n-C12:0) (EC 2.3.1.51), encoded by 411471.5.peg.1742 or 411471.5.peg.4799.
- CTP + H+ + 1,2-didodecanoyl-sn-glycerol 3-phosphate -> CDP-1,2-didodecanoylglycerol + Diphosphate in the cytosol. CDP-diacylglycerol synthetase (n-C12:0) (EC 2.7.7.41), encoded by 411471.5.peg.3921 or 411471.5.peg.510.
- CDP-1,2-didodecanoylglycerol + Glycerol 3-phosphate -> CMP + H+ + Phosphatidylglycerophosphate (didodecanoyl, n-C12:0) in the cytosol. Phosphatidylglycerol synthase (n-C12:0) (EC 2.7.8.5), encoded by 411471.5.peg.1727 or 411471.5.peg.4784.
- H2O + Phosphatidylglycerophosphate (didodecanoyl, n-C12:0) -> Phosphatidylglycerol (didodecanoyl, n-C12:0) + phosphate in the cytosol. phosphatidylglycerol phosphate phosphatase (n-C14:0) (EC 3.1.3.27), encoded by 411471.5.peg.1627 or 411471.5.peg.4682.
- 1-acyl-sn-glycerol 3-phosphate(2-) + H2O -> laurate + Glycerol 3-phosphate + H+ in the cytosol. Lysophospholipase L1 (2-acylglycerophosphotidate, n-C12:0) (EC 3.1.1.5), encoded by 411471.5.peg.1255 or 411471.5.peg.4328.
- Glycerol 3-phosphate + Myristoyl-ACP (n-C14:0ACP) -> 1-tetradecanoyl-sn-glycerol 3-phosphate + acyl carrier protein in the cytosol. glycerol-3-phosphate acyltransferase (C14:0) (EC 2.3.1.15), encoded by (411471.5.peg.1154 and 411471.5.peg.5014) or (411471.5.peg.1154 and 411471.5.peg.901) or (411471.5.peg.4108 and 411471.5.peg.5014) or (411471.5.peg.4108 and 411471.5.peg.901).
- 1-tetradecanoyl-sn-glycerol 3-phosphate + Myristoyl-ACP (n-C14:0ACP) -> acyl carrier protein + 1,2-ditetradecanoyl-sn-glycerol 3-phosphate in the cytosol. 1-tetradecanoyl-sn-glycerol 3-phosphate O-acyltransferase (n-C14:0) (EC 2.3.1.51), encoded by 411471.5.peg.1742 or 411471.5.peg.4799.
- 1-tetradecanoyl-sn-glycerol 3-phosphate + H2O -> Glycerol 3-phosphate + H+ + tetradecanoate (n-C14:0) in the cytosol. Lysophospholipase L1 (2-acylglycerophosphotidate, n-C14:0) (EC 3.1.1.5), encoded by 411471.5.peg.1255 or 411471.5.peg.4328.
- Glycerol 3-phosphate + cis-tetradec-7-enoyl-[acyl-carrier protein] (n-C14:1) -> 1-tetradec-7-enoyl-sn-glycerol 3-phosphate + acyl carrier protein in the cytosol. glycerol-3-phosphate acyltransferase (C14:1) (EC 2.3.1.15), encoded by (411471.5.peg.1154 and 411471.5.peg.5014) or (411471.5.peg.1154 and 411471.5.peg.901) or (411471.5.peg.4108 and 411471.5.peg.5014) or (411471.5.peg.4108 and 411471.5.peg.901).
- 1-tetradec-7-enoyl-sn-glycerol 3-phosphate + cis-tetradec-7-enoyl-[acyl-carrier protein] (n-C14:1) -> acyl carrier protein + 1,2-ditetradec-7-enoyl-sn-glycerol 3-phosphate in the cytosol. 1-tetradec-7-enoyl-sn-glycerol 3-phosphate O-acyltransferase (n-C14:1) (EC 2.3.1.51), encoded by 411471.5.peg.1742 or 411471.5.peg.4799.
- CTP + H+ + 1,2-ditetradec-7-enoyl-sn-glycerol 3-phosphate -> CDP-1,2-ditetradec-7-enoylglycerol + Diphosphate in the cytosol. CDP-diacylglycerol synthetase (n-C14:1) (EC 2.7.7.41), encoded by 411471.5.peg.3921 or 411471.5.peg.510.
- CDP-1,2-ditetradec-7-enoylglycerol + Glycerol 3-phosphate -> CMP + H+ + Phosphatidylglycerophosphate (ditetradec-7-enoyl, n-C14:1) in the cytosol. Phosphatidylglycerol synthase (n-C14:1) (EC 2.7.8.5), encoded by 411471.5.peg.1727 or 411471.5.peg.4784.
- H2O + Phosphatidylglycerophosphate (ditetradec-7-enoyl, n-C14:1) -> Phosphatidylglycerol (ditetradec-7-enoyl, n-C14:1) + phosphate in the cytosol. phosphatidylglycerol phosphate phosphatase (n-C14:1) (EC 3.1.3.27), encoded by 411471.5.peg.1627 or 411471.5.peg.4682.
- 1-tetradec-7-enoyl-sn-glycerol 3-phosphate + H2O -> Glycerol 3-phosphate + H+ + tetradecenoate (n-C14:1) in the cytosol. Lysophospholipase L1 (2-acylglycerophosphotidate, n-C14:1) (EC 3.1.1.5), encoded by 411471.5.peg.1255 or 411471.5.peg.4328.
- Glycerol 3-phosphate + Palmitoyl-ACP (n-C16:0ACP) -> 1-hexadecanoyl-sn-glycerol 3-phosphate + acyl carrier protein in the cytosol. glycerol-3-phosphate acyltransferase (C16:0) (EC 2.3.1.15), encoded by (411471.5.peg.1154 and 411471.5.peg.5014) or (411471.5.peg.1154 and 411471.5.peg.901) or (411471.5.peg.4108 and 411471.5.peg.5014) or (411471.5.peg.4108 and 411471.5.peg.901).
- 1-hexadecanoyl-sn-glycerol 3-phosphate + Palmitoyl-CoA (n-C16:0CoA) -> CoA + 1,2-dihexadecanoyl-sn-glycerol 3-phosphate in the cytosol. palmitoyl-1-acylglycerol-3-phosphate O-acyltransferase (EC 2.3.1.51), encoded by 411471.5.peg.1742 or 411471.5.peg.4799.
- CTP + H+ + 1,2-dihexadecanoyl-sn-glycerol 3-phosphate -> CDP-1,2-dihexadecanoylglycerol + Diphosphate in the cytosol. CDP-diacylglycerol synthetase (n-C16:0) (EC 2.7.7.41), encoded by 411471.5.peg.3921 or 411471.5.peg.510.
- CDP-1,2-dihexadecanoylglycerol + Glycerol 3-phosphate -> CMP + H+ + Phosphatidylglycerophosphate (dihexadecanoyl, n-C16:0) in the cytosol. Phosphatidylglycerol synthase (n-C16:0) (EC 2.7.8.5), encoded by 411471.5.peg.1727 or 411471.5.peg.4784.
- H2O + Phosphatidylglycerophosphate (dihexadecanoyl, n-C16:0) -> Phosphatidylglycerol (dihexadecanoyl, n-C16:0) + phosphate in the cytosol. phosphatidylglycerol phosphate phosphatase (n-C16:0) (EC 3.1.3.27), encoded by 411471.5.peg.1627 or 411471.5.peg.4682.
- 1-hexadecanoyl-sn-glycerol 3-phosphate + Palmitoyl-ACP (n-C16:0ACP) -> acyl carrier protein + 1,2-dihexadecanoyl-sn-glycerol 3-phosphate in the cytosol. 1-hexadecanoyl-sn-glycerol 3-phosphate O-acyltransferase (n-C16:0) (EC 2.3.1.51), encoded by 411471.5.peg.1742 or 411471.5.peg.4799.
- 1-hexadecanoyl-sn-glycerol 3-phosphate + H2O -> Glycerol 3-phosphate + H+ + Hexadecanoate (n-C16:0) in the cytosol. Lysophospholipase L1 (2-acylglycerophosphotidate, n-C16:0) (EC 3.1.1.5), encoded by 411471.5.peg.1255 or 411471.5.peg.4328.
- Glycerol 3-phosphate + cis-hexadec-9-enoyl-[acyl-carrier protein] (n-C16:1) -> 1-hexadec-9-enoyl-sn-glycerol 3-phosphate + acyl carrier protein in the cytosol. glycerol-3-phosphate acyltransferase (C16:1) (EC 2.3.1.15), encoded by (411471.5.peg.1154 and 411471.5.peg.5014) or (411471.5.peg.1154 and 411471.5.peg.901) or (411471.5.peg.4108 and 411471.5.peg.5014) or (411471.5.peg.4108 and 411471.5.peg.901).
- 1-hexadec-9-enoyl-sn-glycerol 3-phosphate + cis-hexadec-9-enoyl-[acyl-carrier protein] (n-C16:1) -> acyl carrier protein + 1,2-dihexadec-9-enoyl-sn-glycerol 3-phosphate in the cytosol. 1-hexadec-7-enoyl-sn-glycerol 3-phosphate O-acyltransferase (n-C16:1) (EC 2.3.1.51), encoded by 411471.5.peg.1742 or 411471.5.peg.4799.
- CTP + H+ + 1,2-dihexadec-9-enoyl-sn-glycerol 3-phosphate -> CDP-1,2-dihexadec-9-enoylglycerol + Diphosphate in the cytosol. CDP-diacylglycerol synthetase (n-C16:1) (EC 2.7.7.41), encoded by 411471.5.peg.3921 or 411471.5.peg.510.
- CDP-1,2-dihexadec-9-enoylglycerol + Glycerol 3-phosphate -> CMP + H+ + Phosphatidylglycerophosphate (dihexadec-9-enoyl, n-C16:1) in the cytosol. Phosphatidylglycerol synthase (n-C16:1) (EC 2.7.8.5), encoded by 411471.5.peg.1727 or 411471.5.peg.4784.
- H2O + Phosphatidylglycerophosphate (dihexadec-9-enoyl, n-C16:1) -> Phosphatidylglycerol (dihexadec-9-enoyl, n-C16:1) + phosphate in the cytosol. phosphatidylglycerol phosphate phosphatase (n-C16:1) (EC 3.1.3.27), encoded by 411471.5.peg.1627 or 411471.5.peg.4682.
- 1-hexadec-9-enoyl-sn-glycerol 3-phosphate + H2O -> Glycerol 3-phosphate + H+ + Hexadecenoate (n-C16:1) in the cytosol. Lysophospholipase L1 (2-acylglycerophosphotidate, n-C16:1) (EC 3.1.1.5), encoded by 411471.5.peg.1255 or 411471.5.peg.4328.
- Glycerol 3-phosphate + Octadecanoyl-ACP (n-C18:0ACP) -> 1-octadecanoyl-sn-glycerol 3-phosphate + acyl carrier protein in the cytosol. glycerol-3-phosphate acyltransferase (C18:0) (EC 2.3.1.15), encoded by (411471.5.peg.1154 and 411471.5.peg.5014) or (411471.5.peg.1154 and 411471.5.peg.901) or (411471.5.peg.4108 and 411471.5.peg.5014) or (411471.5.peg.4108 and 411471.5.peg.901).
- 1-octadecanoyl-sn-glycerol 3-phosphate + Stearoyl-CoA (n-C18:0CoA) -> CoA + 1,2-dioctadecanoyl-sn-glycerol 3-phosphate in the cytosol. stearoyl-1-acylglycerol-3-phosphate O-acyltransferase (EC 2.3.1.51), encoded by 411471.5.peg.1742 or 411471.5.peg.4799.
- CTP + H+ + 1,2-dioctadecanoyl-sn-glycerol 3-phosphate -> CDP-1,2-dioctadecanoylglycerol + Diphosphate in the cytosol. CDP-diacylglycerol synthetase (n-C18:0) (EC 2.7.7.41), encoded by 411471.5.peg.3921 or 411471.5.peg.510.
- CDP-1,2-dioctadecanoylglycerol + Glycerol 3-phosphate -> CMP + H+ + Phosphatidylglycerophosphate (dioctadecanoyl, n-C18:0) in the cytosol. Phosphatidylglycerol synthase (n-C18:0) (EC 2.7.8.5), encoded by 411471.5.peg.1727 or 411471.5.peg.4784.
- H2O + Phosphatidylglycerophosphate (dioctadecanoyl, n-C18:0) -> Phosphatidylglycerol (dioctadecanoyl, n-C18:0) + phosphate in the cytosol. phosphatidylglycerol phosphate phosphatase (n-C18:0) (EC 3.1.3.27), encoded by 411471.5.peg.1627 or 411471.5.peg.4682.
- 1-octadecanoyl-sn-glycerol 3-phosphate + Octadecanoyl-ACP (n-C18:0ACP) -> acyl carrier protein + 1,2-dioctadecanoyl-sn-glycerol 3-phosphate in the cytosol. 1-octadecanoyl-sn-glycerol 3-phosphate O-acyltransferase (n-C18:0) (EC 2.3.1.51), encoded by 411471.5.peg.1742 or 411471.5.peg.4799.
- 1-octadecanoyl-sn-glycerol 3-phosphate + H2O -> Glycerol 3-phosphate + H+ + octadecanoate (n-C18:0) in the cytosol. Lysophospholipase L1 (2-acylglycerophosphotidate, n-C18:0) (EC 3.1.1.5), encoded by 411471.5.peg.1255 or 411471.5.peg.4328.
- Glycerol 3-phosphate + cis-octadec-11-enoyl-[acyl-carrier protein] (n-C18:1) -> 1-octadec-11-enoyl-sn-glycerol 3-phosphate + acyl carrier protein in the cytosol. glycerol-3-phosphate acyltransferase (C18:1) (EC 2.3.1.15), encoded by (411471.5.peg.1154 and 411471.5.peg.5014) or (411471.5.peg.1154 and 411471.5.peg.901) or (411471.5.peg.4108 and 411471.5.peg.5014) or (411471.5.peg.4108 and 411471.5.peg.901).
- 1-octadec-11-enoyl-sn-glycerol 3-phosphate + cis-octadec-11-enoyl-[acyl-carrier protein] (n-C18:1) -> acyl carrier protein + 1,2-dioctadec-11-enoyl-sn-glycerol 3-phosphate in the cytosol. 1-octadec-7-enoyl-sn-glycerol 3-phosphate O-acyltransferase (n-C18:1) (EC 2.3.1.51), encoded by 411471.5.peg.1742 or 411471.5.peg.4799.
- CTP + H+ + 1,2-dioctadec-11-enoyl-sn-glycerol 3-phosphate -> CDP-1,2-dioctadec-11-enoylglycerol + Diphosphate in the cytosol. CDP-diacylglycerol synthetase (n-C18:1) (EC 2.7.7.41), encoded by 411471.5.peg.3921 or 411471.5.peg.510.
- CDP-1,2-dioctadec-11-enoylglycerol + Glycerol 3-phosphate -> CMP + H+ + Phosphatidylglycerophosphate (dioctadec-11-enoyl, n-C18:1) in the cytosol. Phosphatidylglycerol synthase (n-C18:1) (EC 2.7.8.5), encoded by 411471.5.peg.1727 or 411471.5.peg.4784.
- H2O + Phosphatidylglycerophosphate (dioctadec-11-enoyl, n-C18:1) -> Phosphatidylglycerol (dioctadec-11-enoyl, n-C18:1) + phosphate in the cytosol. phosphatidylglycerol phosphate phosphatase (n-C18:1) (EC 3.1.3.27), encoded by 411471.5.peg.1627 or 411471.5.peg.4682.
- 1-octadec-11-enoyl-sn-glycerol 3-phosphate + H2O -> Glycerol 3-phosphate + H+ + octadecenoate (n-C18:1) in the cytosol. Lysophospholipase L1 (2-acylglycerophosphotidate, n-C18:1) (EC 3.1.1.5), encoded by 411471.5.peg.1255 or 411471.5.peg.4328.
- fa4coa,Anteiso-C15:0 CoA Anteisopentadecanoyl-CoA + Glycerol 3-phosphate + H+ -> 1-anteisopentadecanoyl-sn-glycerol 3-phosphate (12-methyl-tetradecanoyl, anteiso-C15) + CoA in the cytosol. anteisopentadecanoyl-glycerol-3-phosphate O-acyltransferase (EC 2.3.1.15), encoded by (411471.5.peg.1154 and 411471.5.peg.5014) or (411471.5.peg.1154 and 411471.5.peg.901) or (411471.5.peg.4108 and 411471.5.peg.5014) or (411471.5.peg.4108 and 411471.5.peg.901).
- 1-anteisopentadecanoyl-sn-glycerol 3-phosphate (12-methyl-tetradecanoyl, anteiso-C15) + fa4coa,Anteiso-C15:0 CoA Anteisopentadecanoyl-CoA -> CoA + H+ + 1,2-dianteisopentadecanoyl-sn-glycerol 3-phosphate (12-methyl-tetradecanoyl, anteiso-C15) in the cytosol. anteisopentadecanoyl-1-acylglycerol-3-phosphate O-acyltransferase (EC 2.3.1.51), encoded by 411471.5.peg.1742 or 411471.5.peg.4799.
- CTP + H+ + 1,2-dianteisopentadecanoyl-sn-glycerol 3-phosphate (12-methyl-tetradecanoyl, anteiso-C15) -> CDP-1,2-dianteisopentadecanoylglycerol (12-methyl-tetradecanoyl, anteiso-C15) + Diphosphate in the cytosol. anteisopentadecanoyl-phosphatidate cytidylyltransferase (EC 2.7.7.41), encoded by 411471.5.peg.3921 or 411471.5.peg.510.
- CDP-1,2-dianteisopentadecanoylglycerol (12-methyl-tetradecanoyl, anteiso-C15) + Glycerol 3-phosphate -> CMP + H+ + Phosphatidylglycerophosphate (12-methyl-tetradecanoyl, anteiso-C15) in the cytosol. anteisopentadecanoyl-CDPdiacylglycerolsn-glycerol-3-phosphate 3-phosphatidyltransferase (EC 2.7.8.5), encoded by 411471.5.peg.1727 or 411471.5.peg.4784.
- H2O + Phosphatidylglycerophosphate (12-methyl-tetradecanoyl, anteiso-C15) -> Phosphatidylglycerol (12-methyl-tetradecanoyl, anteiso-C15) + phosphate in the cytosol. anteisopentadecanoyl-Phosphatidylglycerophosphate phosphohydrolase (EC 3.1.3.27), encoded by 411471.5.peg.1627 or 411471.5.peg.4682.
- fa12coa,Anteiso-C17:0 CoA Anteisoheptadecanoyl-CoA + Glycerol 3-phosphate -> 1-anteisoheptadecanoyl-sn-glycerol 3-phosphate (14-methyl-hexadecanoyl, anteiso-C17) + CoA in the cytosol. anteisoheptadecanoyl-glycerol-3-phosphate O-acyltransferase (EC 2.3.1.15), encoded by (411471.5.peg.1154 and 411471.5.peg.5014) or (411471.5.peg.1154 and 411471.5.peg.901) or (411471.5.peg.4108 and 411471.5.peg.5014) or (411471.5.peg.4108 and 411471.5.peg.901).
- 1-anteisoheptadecanoyl-sn-glycerol 3-phosphate (14-methyl-hexadecanoyl, anteiso-C17) + fa12coa,Anteiso-C17:0 CoA Anteisoheptadecanoyl-CoA -> CoA + 1,2-dianteisoheptadecanoyl-sn-glycerol 3-phosphate (14-methyl-hexadecanoyl, anteiso-C17) in the cytosol. anteisoheptadecanoyl-1-acylglycerol-3-phosphate O-acyltransferase (EC 2.3.1.51), encoded by 411471.5.peg.1742 or 411471.5.peg.4799.
- CTP + H+ + 1,2-dianteisoheptadecanoyl-sn-glycerol 3-phosphate (14-methyl-hexadecanoyl, anteiso-C17) -> CDP-1,2-dianteisoheptadecanoylglycerol (14-methyl-hexadecanoyl, anteiso-C17) + Diphosphate in the cytosol. anteisoheptadecanoyl-phosphatidate cytidylyltransferase (EC 2.7.7.41), encoded by 411471.5.peg.3921 or 411471.5.peg.510.
- CDP-1,2-dianteisoheptadecanoylglycerol (14-methyl-hexadecanoyl, anteiso-C17) + Glycerol 3-phosphate -> CMP + H+ + Phosphatidylglycerophosphate (14-methyl-hexadecanoyl, anteiso-C17) in the cytosol. anteisoheptadecanoyl-CDPdiacylglycerolsn-glycerol-3-phosphate 3-phosphatidyltransferase (EC 2.7.8.5), encoded by 411471.5.peg.1727 or 411471.5.peg.4784.